Alginate biosynthesis in Streptomyces viridochromogenes DSM 40736

Class: Glycan biosynthesis. Proteins placed by automatic annotation (unreviewed entries).

Other members. Genes: SSQG_07088 (D9XBL7)
